Glycerol fermentation in Stachybotrys chartarum IBT 7711

Class: Polyol metabolism. Proteins placed by automatic annotation (unreviewed entries).

Sub-pathway: glycerone phosphate from glycerol (oxidative route)
Step 2 of 2: glycerone kinase (EC 2.7.1.29); triokinase (EC 2.7.1.28). Genes: S7711_04824 (A0A084AMG7), S7711_01507 (A0A084B767)
  dihydroxyacetone + ATP = dihydroxyacetone phosphate + ADP + H(+) [RHEA:15773]
  D-glyceraldehyde + ATP = D-glyceraldehyde 3-phosphate + ADP + H(+) [RHEA:13941]
